# Protein biosynthesis > mRNA quality control > Exon Junction complex (EJC) > peripheral components > component PININ

Organism: Aegilops tauschii
Source: MapMan bin assignment (PLAZA 5.0)

Genes assigned to this bin (1):
- AET4Gv20074200

Identifier: 17.3.1.2.5
Parent bin: Protein biosynthesis > mRNA quality control > Exon Junction complex (EJC) > peripheral components
